Molybdopterin biosynthesis in Commensalibacter melissae

Class: Cofactor biosynthesis. Proteins placed by automatic annotation (unreviewed entries).

Member: molybdopterin synthase (EC 2.8.1.12). Genes: DK869_06145 (A0A318MW08)
  2 [molybdopterin-synthase sulfur-carrier protein]-C-terminal-Gly-aminoethanethioate + cyclic pyranopterin phosphate + H2O = molybdopterin + 2 [molybdopterin-synthase sulfur-carrier protein]-C-terminal Gly-Gly + 2 H(+) [RHEA:26333]
Member: molybdopterin adenylyltransferase (EC 2.7.7.75). Genes: DK869_06160 (A0A318N0F4)
  molybdopterin + ATP + H(+) = adenylyl-molybdopterin + diphosphate [RHEA:31331]
Member: molybdopterin molybdotransferase (EC 2.10.1.1). Genes: DK869_06155 (A0A318MVY8)
  adenylyl-molybdopterin + molybdate = Mo-molybdopterin + AMP + H(+) [RHEA:35047]
Member: GTP 3',8-cyclase (EC 4.1.99.22). Genes: moaA (DK869_06165, A0A318N0S6)
  GTP + AH2 + S-adenosyl-L-methionine = (8S)-3',8-cyclo-7,8-dihydroguanosine 5'-triphosphate + 5'-deoxyadenosine + L-methionine + A + H(+) [RHEA:49576]
Member: cyclic pyranopterin monophosphate synthase (EC 4.6.1.17). Genes: moaC (DK869_06135, A0A318NBR4)
  (8S)-3',8-cyclo-7,8-dihydroguanosine 5'-triphosphate = cyclic pyranopterin phosphate + diphosphate [RHEA:49580]
